# EIF4EBP2
Organism: Homo sapiens
Evidence: text mining, prediction, high-throughput screens or automatic expansion of pathway diagrams; not curated as such by hand
Identifier: Q13542
Protein name: Eukaryotic translation initiation factor 4E-binding protein 2

Text-mined or predicted regulation:
- Transcription factors without a cited paper, each regulates transcription of EIF4EBP2: CEBPA, CTCF, E2F4, ETS1, HNF4A, PRDM14, TFAP2C [PAZAR, DoRothEA confidence D]; ZNF165 [ReMap, DoRothEA confidence D]